Organism: Chlorobaculum parvum NCIB 8327. Proteins placed by automatic annotation (unreviewed entries).

Other members. Genes: Cpar_1655 (B3QQ47)

Pathway: purine nucleoside salvage (purine metabolism) in Chlorobaculum parvum NCIB 8327.
